Protein homeostasis > ubiquitin-proteasome system > membrane-associated protein degradation > chloroplast-associated protein degradation (CHLORAD)
Glycine max, MapMan bin assignment (MapMan store resource 533)

Identifier: 19.2.4.3
Parent bin: Protein homeostasis > ubiquitin-proteasome system > membrane-associated protein degradation
Child terms with annotated genes: Protein homeostasis > ubiquitin-proteasome system > membrane-associated protein degradation > chloroplast-associated protein degradation (CHLORAD) > E3 ubiquitin protein ligase (SP1) (2); Protein homeostasis > ubiquitin-proteasome system > membrane-associated protein degradation > chloroplast-associated protein degradation (CHLORAD) > protein retrotranslocase (SP2) (3)

Protein homeostasis > ubiquitin-proteasome system > membrane-associated protein degradation > chloroplast-associated protein degradation (CHLORAD) > E3 ubiquitin protein ligase (SP1) (2):
LOC100800734, LOC100803252

Protein homeostasis > ubiquitin-proteasome system > membrane-associated protein degradation > chloroplast-associated protein degradation (CHLORAD) > protein retrotranslocase (SP2) (3):
LOC100820500, LOC100779208, LOC100820409
